One subsystem of EMBL GEMs Desulfosarcina cetonica JCM 12296, a genome-scale metabolic model of Desulfosarcina cetonica JCM 12296: 112 reactions and 14 genes.
The model file names no subsystems; reactions are grouped by the subsystem or pathway that their identifiers have in BiGG, VMH, KEGG or MetaCyc, so a group may be only a fragment of its pathway.

- 1,2-Diacyl-sn-glycerol (didodecanoyl, n-C12:0) + ATP → ADP + H+ + 1,2-didodecanoyl-sn-glycerol 3-phosphate in the cytosol. Diacylglycerol kinase (n-C12:0), encoded by WP_054701545.1.
- CTP + H+ + 1,2-didodecanoyl-sn-glycerol 3-phosphate → CDP-1,2-didodecanoylglycerol + Diphosphate in the cytosol. CDP-diacylglycerol synthetase (n-C12:0) (EC 2.7.7.41), encoded by WP_083455663.1 or WP_083455901.1.
- CDP-1,2-didodecanoylglycerol + Glycerol 3-phosphate → CMP + H+ + Phosphatidylglycerophosphate (didodecanoyl, n-C12:0) in the cytosol. Phosphatidylglycerol synthase (n-C12:0) (EC 2.7.8.5), encoded by WP_054693568.1 or WP_054699259.1.
- H2O + Phosphatidylglycerophosphate (didodecanoyl, n-C12:0) → Phosphatidylglycerol (didodecanoyl, n-C12:0) + Phosphate in the cytosol. Phosphatidylglycerol phosphate phosphatase (n-C14:0) (EC 3.1.3.27), encoded by WP_054689981.1.
- CDP-1,2-didodecanoylglycerol + L-Serine → CMP + H+ + Phosphatidylserine (didodecanoyl, n-C12:0) in the cytosol. Phosphatidylserine syntase (n-C12:0) (EC 2.7.8.8), no gene assigned.
- H+ + Phosphatidylserine (didodecanoyl, n-C12:0) → CO2 + Phosphatidylethanolamine (didodecanoyl, n-C12:0) in the cytosol. Phosphatidylserine decarboxylase (n-C12:0) (EC 4.1.1.65), encoded by WP_054695006.1.
- 1,2-Diacyl-sn-glycerol (dihexadecanoyl, n-C16:0) + ATP → ADP + H+ + 1,2-dihexadecanoyl-sn-glycerol 3-phosphate in the cytosol. Diacylglycerol kinase (n-C16:0) (EC 2.7.1.107), encoded by WP_054701545.1.
- CTP + H+ + 1,2-dihexadecanoyl-sn-glycerol 3-phosphate → CDP-1,2-dihexadecanoylglycerol + Diphosphate in the cytosol. CDP-diacylglycerol synthetase (n-C16:0) (EC 2.7.7.41), encoded by WP_083455663.1 or WP_083455901.1.
- CDP-1,2-dihexadecanoylglycerol + Glycerol 3-phosphate → CMP + H+ + Phosphatidylglycerophosphate (dihexadecanoyl, n-C16:0) in the cytosol. Phosphatidylglycerol synthase (n-C16:0) (EC 2.7.8.5), encoded by WP_054693568.1 or WP_054699259.1.
- H2O + Phosphatidylglycerophosphate (dihexadecanoyl, n-C16:0) → Phosphatidylglycerol (dihexadecanoyl, n-C16:0) + Phosphate in the cytosol. Phosphatidylglycerol phosphate phosphatase (n-C16:0) (EC 3.1.3.27), encoded by WP_054689981.1.
- CDP-1,2-dihexadecanoylglycerol + L-Serine → CMP + H+ + Phosphatidylserine (dihexadecanoyl, n-C16:0) in the cytosol. Phosphatidylserine syntase (n-C16:0) (EC 2.7.8.8), no gene assigned.
- H+ + Phosphatidylserine (dihexadecanoyl, n-C16:0) → CO2 + Phosphatidylethanolamine (dihexadecanoyl, n-C16:0) in the cytosol. Phosphatidylserine decarboxylase (n-C16:0) (EC 4.1.1.65), encoded by WP_054695006.1.
- 1,2-Diacyl-sn-glycerol (dihexadec-9-enoyl, n-C16:1) + ATP → ADP + H+ + 1,2-dihexadec-9-enoyl-sn-glycerol 3-phosphate in the cytosol. Diacylglycerol kinase (n-C16:1), encoded by WP_054701545.1.
- CTP + H+ + 1,2-dihexadec-9-enoyl-sn-glycerol 3-phosphate → CDP-1,2-dihexadec-9-enoylglycerol + Diphosphate in the cytosol. CDP-diacylglycerol synthetase (n-C16:1) (EC 2.7.7.41), encoded by WP_083455663.1 or WP_083455901.1.
- CDP-1,2-dihexadec-9-enoylglycerol + Glycerol 3-phosphate → CMP + H+ + Phosphatidylglycerophosphate (dihexadec-9-enoyl, n-C16:1) in the cytosol. Phosphatidylglycerol synthase (n-C16:1) (EC 2.7.8.5), encoded by WP_054693568.1 or WP_054699259.1.
- H2O + Phosphatidylglycerophosphate (dihexadec-9-enoyl, n-C16:1) → Phosphatidylglycerol (dihexadec-9-enoyl, n-C16:1) + Phosphate in the cytosol. Phosphatidylglycerol phosphate phosphatase (n-C16:1) (EC 3.1.3.27), encoded by WP_054689981.1.
- CDP-1,2-dihexadec-9-enoylglycerol + L-Serine → CMP + H+ + Phosphatidylserine (dihexadec-9-enoyl, n-C16:1) in the cytosol. Phosphatidylserine syntase (n-C16:1) (EC 2.7.8.8), no gene assigned.
- H+ + Phosphatidylserine (dihexadec-9-enoyl, n-C16:1) → CO2 + Phosphatidylethanolamine (dihexadec-9enoyl, n-C16:1) in the cytosol. Phosphatidylserine decarboxylase (n-C16:1) (EC 4.1.1.65), encoded by WP_054695006.1.
- 1,2-Diacyl-sn-glycerol (dioctadecanoyl, n-C18:0) + ATP → ADP + H+ + 1,2-dioctadecanoyl-sn-glycerol 3-phosphate in the cytosol. Diacylglycerol kinase (n-C18:0), encoded by WP_054701545.1.
- CTP + H+ + 1,2-dioctadecanoyl-sn-glycerol 3-phosphate → CDP-1,2-dioctadecanoylglycerol + Diphosphate in the cytosol. CDP-diacylglycerol synthetase (n-C18:0) (EC 2.7.7.41), encoded by WP_083455663.1 or WP_083455901.1.
- CDP-1,2-dioctadecanoylglycerol + Glycerol 3-phosphate → CMP + H+ + Phosphatidylglycerophosphate (dioctadecanoyl, n-C18:0) in the cytosol. Phosphatidylglycerol synthase (n-C18:0) (EC 2.7.8.5), encoded by WP_054693568.1 or WP_054699259.1.
- H2O + Phosphatidylglycerophosphate (dioctadecanoyl, n-C18:0) → Phosphatidylglycerol (dioctadecanoyl, n-C18:0) + Phosphate in the cytosol. Phosphatidylglycerol phosphate phosphatase (n-C18:0) (EC 3.1.3.27), encoded by WP_054689981.1.
- CDP-1,2-dioctadecanoylglycerol + L-Serine → CMP + H+ + Phosphatidylserine (dioctadecanoyl, n-C18:0) in the cytosol. Phosphatidylserine syntase (n-C18:0) (EC 2.7.8.8), no gene assigned.
- H+ + Phosphatidylserine (dioctadecanoyl, n-C18:0) → CO2 + Phosphatidylethanolamine (dioctadecanoyl, n-C18:0) in the cytosol. Phosphatidylserine decarboxylase (n-C18:0) (EC 4.1.1.65), encoded by WP_054695006.1.
- 1,2-Diacyl-sn-glycerol (dioctadec-11-enoyl, n-C18:1) + ATP → ADP + H+ + 1,2-dioctadec-11-enoyl-sn-glycerol 3-phosphate in the cytosol. Diacylglycerol kinase (n-C18:1), encoded by WP_054701545.1.
- CTP + H+ + 1,2-dioctadec-11-enoyl-sn-glycerol 3-phosphate → CDP-1,2-dioctadec-11-enoylglycerol + Diphosphate in the cytosol. CDP-diacylglycerol synthetase (n-C18:1) (EC 2.7.7.41), encoded by WP_083455663.1 or WP_083455901.1.
- CDP-1,2-dioctadec-11-enoylglycerol + Glycerol 3-phosphate → CMP + H+ + Phosphatidylglycerophosphate (dioctadec-11-enoyl, n-C18:1) in the cytosol. Phosphatidylglycerol synthase (n-C18:1) (EC 2.7.8.5), encoded by WP_054693568.1 or WP_054699259.1.
- H2O + Phosphatidylglycerophosphate (dioctadec-11-enoyl, n-C18:1) → Phosphatidylglycerol (dioctadec-11-enoyl, n-C18:1) + Phosphate in the cytosol. Phosphatidylglycerol phosphate phosphatase (n-C18:1) (EC 3.1.3.27), encoded by WP_054689981.1.
- CDP-1,2-dioctadec-11-enoylglycerol + L-Serine → CMP + H+ + Phosphatidylserine (dioctadec-11-enoyl, n-C18:1) in the cytosol. Phosphatidylserine syntase (n-C18:1) (EC 2.7.8.8), no gene assigned.
- H+ + Phosphatidylserine (dioctadec-11-enoyl, n-C18:1) → CO2 + Phosphatidylethanolamine (dioctadec-11-enoyl, n-C18:1) in the cytosol. Phosphatidylserine decarboxylase (n-C18:1) (EC 4.1.1.65), encoded by WP_054695006.1.
- Sn-Glycero-3-phosphoethanolamine + H2O → Ethanolamine + Glycerol 3-phosphate + H+ in the cytosol. Glycerophosphodiester phosphodiesterase (Glycerophosphoethanolamine) (EC 3.1.4.46), encoded by WP_054691214.1.
- Dodecanoyl-ACP (n-C12:0ACP) + Glycerol 3-phosphate → 1-dodecanoyl-sn-glycerol 3-phosphate + Acyl carrier protein in the cytosol. Glycerol-3-phosphate acyltransferase (C12:0) (EC 2.3.1.15), encoded by WP_083455920.1 or (WP_054688639.1 and WP_083455920.1).
- 1-dodecanoyl-sn-glycerol 3-phosphate + Dodecanoyl-ACP (n-C12:0ACP) → Acyl carrier protein + 1,2-didodecanoyl-sn-glycerol 3-phosphate in the cytosol. 1-tetradecanoyl-sn-glycerol 3-phosphate O-acyltransferase (n-C12:0) (EC 2.3.1.51), encoded by WP_054699741.1.
- Glycerol 3-phosphate + Myristoyl-ACP (n-C14:0ACP) → 1-tetradecanoyl-sn-glycerol 3-phosphate + Acyl carrier protein in the cytosol. Glycerol-3-phosphate acyltransferase (C14:0) (EC 2.3.1.15), encoded by WP_083455920.1 or (WP_054688639.1 and WP_083455920.1).
- 1-tetradecanoyl-sn-glycerol 3-phosphate + Myristoyl-ACP (n-C14:0ACP) → Acyl carrier protein + 1,2-ditetradecanoyl-sn-glycerol 3-phosphate in the cytosol. 1-tetradecanoyl-sn-glycerol 3-phosphate O-acyltransferase (n-C14:0) (EC 2.3.1.51), encoded by WP_054699741.1.
- CTP + H+ + 1,2-ditetradecanoyl-sn-glycerol 3-phosphate → CDP-1,2-ditetradecanoylglycerol + Diphosphate in the cytosol. CDP-diacylglycerol synthetase (n-C14:0) (EC 2.7.7.41), encoded by WP_083455663.1 or WP_083455901.1.
- CDP-1,2-ditetradecanoylglycerol + Glycerol 3-phosphate → CMP + H+ + Phosphatidylglycerophosphate (ditetradecanoyl, n-C14:0) in the cytosol. Phosphatidylglycerol synthase (n-C14:0), encoded by WP_054693568.1 or WP_054699259.1.
- H2O + Phosphatidylglycerophosphate (ditetradecanoyl, n-C14:0) → Phosphatidylglycerol (ditetradecanoyl, n-C14:0) + Phosphate in the cytosol. Phosphatidylglycerol phosphate phosphatase (n-C14:0), encoded by WP_054689981.1.
- CDP-1,2-ditetradecanoylglycerol + L-Serine → CMP + H+ + Phosphatidylserine (ditetradecanoyl, n-C14:0) in the cytosol. Phosphatidylserine syntase (n-C14:0), no gene assigned.
- H+ + Phosphatidylserine (ditetradecanoyl, n-C14:0) → CO2 + Phosphatidylethanolamine (ditetradecanoyl, n-C14:0) in the cytosol. Phosphatidylserine decarboxylase (n-C14:0), encoded by WP_054695006.1.
- Glycerol 3-phosphate + Cis-tetradec-7-enoyl-[acyl-carrier protein] (n-C14:1) → 1-tetradec-7-enoyl-sn-glycerol 3-phosphate + Acyl carrier protein in the cytosol. Glycerol-3-phosphate acyltransferase (C14:1) (EC 2.3.1.15), encoded by WP_083455920.1 or (WP_054688639.1 and WP_083455920.1).
- 1-tetradec-7-enoyl-sn-glycerol 3-phosphate + Cis-tetradec-7-enoyl-[acyl-carrier protein] (n-C14:1) → Acyl carrier protein + 1,2-ditetradec-7-enoyl-sn-glycerol 3-phosphate in the cytosol. 1-tetradec-7-enoyl-sn-glycerol 3-phosphate O-acyltransferase (n-C14:1) (EC 2.3.1.51), encoded by WP_054699741.1.
- CTP + H+ + 1,2-ditetradec-7-enoyl-sn-glycerol 3-phosphate → CDP-1,2-ditetradec-7-enoylglycerol + Diphosphate in the cytosol. CDP-diacylglycerol synthetase (n-C14:1) (EC 2.7.7.41), encoded by WP_083455901.1.
- CDP-1,2-ditetradec-7-enoylglycerol + Glycerol 3-phosphate → CMP + H+ + Phosphatidylglycerophosphate (ditetradec-7-enoyl, n-C14:1) in the cytosol. Phosphatidylglycerol synthase (n-C14:1), encoded by WP_054693568.1 or WP_054699259.1.
- H2O + Phosphatidylglycerophosphate (ditetradec-7-enoyl, n-C14:1) → Phosphatidylglycerol (ditetradec-7-enoyl, n-C14:1) + Phosphate in the cytosol. Phosphatidylglycerol phosphate phosphatase (n-C14:1), encoded by WP_054689981.1.
- CDP-1,2-ditetradec-7-enoylglycerol + L-Serine → CMP + H+ + Phosphatidylserine (ditetradec-7-enoyl, n-C14:1) in the cytosol. Phosphatidylserine syntase (n-C14:1), no gene assigned.
- H+ + Phosphatidylserine (ditetradec-7-enoyl, n-C14:1) → CO2 + Phosphatidylethanolamine (ditetradec-7-enoyl, n-C14:1) in the cytosol. Phosphatidylserine decarboxylase (n-C14:1), encoded by WP_054695006.1.
- Glycerol 3-phosphate + Palmitoyl-ACP (n-C16:0ACP) → 1-hexadecanoyl-sn-glycerol 3-phosphate + Acyl carrier protein in the cytosol. Glycerol-3-phosphate acyltransferase (C16:0) (EC 2.3.1.15), encoded by WP_083455920.1 or (WP_054688639.1 and WP_083455920.1).
- 1-hexadecanoyl-sn-glycerol 3-phosphate + Palmitoyl-ACP (n-C16:0ACP) → Acyl carrier protein + 1,2-dihexadecanoyl-sn-glycerol 3-phosphate in the cytosol. 1-hexadecanoyl-sn-glycerol 3-phosphate O-acyltransferase (n-C16:0) (EC 2.3.1.51), encoded by WP_054699741.1.
- Glycerol 3-phosphate + Cis-hexadec-9-enoyl-[acyl-carrier protein] (n-C16:1) → 1-hexadec-9-enoyl-sn-glycerol 3-phosphate + Acyl carrier protein in the cytosol. Glycerol-3-phosphate acyltransferase (C16:1) (EC 2.3.1.15), encoded by WP_083455920.1 or (WP_054688639.1 and WP_083455920.1).
- 1-hexadec-9-enoyl-sn-glycerol 3-phosphate + Cis-hexadec-9-enoyl-[acyl-carrier protein] (n-C16:1) → Acyl carrier protein + 1,2-dihexadec-9-enoyl-sn-glycerol 3-phosphate in the cytosol. 1-hexadec-7-enoyl-sn-glycerol 3-phosphate O-acyltransferase (n-C16:1) (EC 2.3.1.51), encoded by WP_054699741.1.
- Glycerol 3-phosphate + Octadecanoyl-ACP (n-C18:0ACP) → 1-octadecanoyl-sn-glycerol 3-phosphate + Acyl carrier protein in the cytosol. Glycerol-3-phosphate acyltransferase (C18:0) (EC 2.3.1.15), encoded by WP_083455920.1 or (WP_054688639.1 and WP_083455920.1).
- 1-octadecanoyl-sn-glycerol 3-phosphate + Octadecanoyl-ACP (n-C18:0ACP) → Acyl carrier protein + 1,2-dioctadecanoyl-sn-glycerol 3-phosphate in the cytosol. 1-octadecanoyl-sn-glycerol 3-phosphate O-acyltransferase (n-C18:0) (EC 2.3.1.51), encoded by WP_054699741.1.
- Glycerol 3-phosphate + Cis-octadec-11-enoyl-[acyl-carrier protein] (n-C18:1) → 1-octadec-11-enoyl-sn-glycerol 3-phosphate + Acyl carrier protein in the cytosol. Glycerol-3-phosphate acyltransferase (C18:1) (EC 2.3.1.15), encoded by WP_083455920.1 or (WP_054688639.1 and WP_083455920.1).
- 1-octadec-11-enoyl-sn-glycerol 3-phosphate + Cis-octadec-11-enoyl-[acyl-carrier protein] (n-C18:1) → Acyl carrier protein + 1,2-dioctadec-11-enoyl-sn-glycerol 3-phosphate in the cytosol. 1-octadec-7-enoyl-sn-glycerol 3-phosphate O-acyltransferase (n-C18:1) (EC 2.3.1.51), encoded by WP_054699741.1.
- Glycerophosphoserine + H2O → Glycerol 3-phosphate + H+ + L-Serine in the cytosol. Glycerophosphodiester phosphodiesterase (Glycerophosphoserine) (EC 3.1.4.46), encoded by WP_054691214.1.
- Glycerophosphoglycerol + H2O → Glycerol + Glycerol 3-phosphate + H+ in the cytosol. Glycerophosphodiester phosphodiesterase (Glycerophosphoglycerol) (EC 3.1.4.46), encoded by WP_054691214.1.
- H2O + Phosphatidylglycerophosphate (didodecanoyl, n-C12:0) → Phosphatidylglycerol (didodecanoyl, n-C12:0) + Phosphate in the periplasm. Phosphatidylglycerol phosphate phosphatase (periplasm, n-C14:0) (EC 3.1.3.27), encoded by WP_054689981.1.
- 2 Phosphatidylglycerol (didodecanoyl, n-C12:0) ⇌ Cardiolipin (tetradodecanoyl, n-C12:0) + Glycerol in the periplasm. Cardiolipin synthase (periplasmic, n-C12:0), encoded by WP_054700654.1 or WP_083456074.1.
- Cardiolipin (tetradodecanoyl, n-C12:0) + H2O → H+ + 1,2-didodecanoyl-sn-glycerol 3-phosphate + Phosphatidylglycerol (didodecanoyl, n-C12:0) in the periplasm. Cardiolipin hydrolase (periplasm, n-C12:0), no gene assigned.
- H2O + 1,2-didodecanoyl-sn-glycerol 3-phosphate → 1,2-Diacyl-sn-glycerol (didodecanoyl, n-C12:0) + Phosphate in the periplasm. Phosphatidate phosphatase (periplasmic, n-C12:0), no gene assigned.
- H2O + 1,2-didodecanoyl-sn-glycerol 3-phosphate → 1-dodecanoyl-sn-glycerol 3-phosphate + Dodecanoate (n-C12:0) + H+ in the periplasm. Phospholipase A2 (phosphatidate, n-C12:0) (periplasm) (EC 3.1.1.4), no gene assigned.
- 1-dodecanoyl-sn-glycerol 3-phosphate + H2O → Dodecanoate (n-C12:0) + Glycerol 3-phosphate + H+ in the periplasm. Lysophospholipase L1 (2-acylglycerophosphotidate, n-C12:0) (periplasm) (EC 3.1.1.5), encoded by WP_054699063.1.
- 2 Phosphatidylglycerol (dihexadecanoyl, n-C16:0) ⇌ Cardiolipin (tetrahexadecanoyl, n-C16:0) + Glycerol in the periplasm. Cardiolipin synthase (periplasmic, n-C16:0), encoded by WP_054700654.1 or WP_083456074.1.
- Cardiolipin (tetrahexadecanoyl, n-C16:0) + H2O → H+ + 1,2-dihexadecanoyl-sn-glycerol 3-phosphate + Phosphatidylglycerol (dihexadecanoyl, n-C16:0) in the periplasm. Cardiolipin hydrolase (periplasm, n-C16:0), no gene assigned.
- H2O + 1,2-dihexadecanoyl-sn-glycerol 3-phosphate → 1,2-Diacyl-sn-glycerol (dihexadecanoyl, n-C16:0) + Phosphate in the periplasm. Phosphatidate phosphatase (periplasmic, n-C16:0) (EC 3.1.3.4), no gene assigned.
- H2O + 1,2-dihexadecanoyl-sn-glycerol 3-phosphate → 1-hexadecanoyl-sn-glycerol 3-phosphate + H+ + Hexadecanoate (n-C16:0) in the periplasm. Phospholipase A2 (phosphatidate, n-C16:0) (periplasm) (EC 3.1.1.4), no gene assigned.
- 1-hexadecanoyl-sn-glycerol 3-phosphate + H2O → Glycerol 3-phosphate + H+ + Hexadecanoate (n-C16:0) in the periplasm. Lysophospholipase L1 (2-acylglycerophosphotidate, n-C16:0) (periplasm) (EC 3.1.1.5), encoded by WP_054699063.1.
- 2 Phosphatidylglycerol (dihexadec-9-enoyl, n-C16:1) ⇌ Cardiolipin (tetrahexadec-9-enoyl, n-C16:1) + Glycerol in the periplasm. Cardiolipin synthase (periplasmic, n-C16:1), encoded by WP_054700654.1 or WP_083456074.1.
- Cardiolipin (tetrahexadec-9-enoyl, n-C16:1) + H2O → H+ + 1,2-dihexadec-9-enoyl-sn-glycerol 3-phosphate + Phosphatidylglycerol (dihexadec-9-enoyl, n-C16:1) in the periplasm. Cardiolipin hydrolase (periplasm, n-C16:1), no gene assigned.
- H2O + 1,2-dihexadec-9-enoyl-sn-glycerol 3-phosphate → 1,2-Diacyl-sn-glycerol (dihexadec-9-enoyl, n-C16:1) + Phosphate in the periplasm. Phosphatidate phosphatase (periplasmic, n-C16:1), no gene assigned.
- H2O + 1,2-dihexadec-9-enoyl-sn-glycerol 3-phosphate → 1-hexadec-9-enoyl-sn-glycerol 3-phosphate + H+ + Hexadecenoate (n-C16:1) in the periplasm. Phospholipase A2 (phosphatidate, n-C16:1) (periplasm), no gene assigned.
- 1-hexadec-9-enoyl-sn-glycerol 3-phosphate + H2O → Glycerol 3-phosphate + H+ + Hexadecenoate (n-C16:1) in the periplasm. Lysophospholipase L1 (2-acylglycerophosphotidate, n-C16:1) (periplasm), encoded by WP_054699063.1.
- 2 Phosphatidylglycerol (dioctadecanoyl, n-C18:0) ⇌ Cardiolipin (tetraoctadecanoyl, n-C18:0) + Glycerol in the periplasm. Cardiolipin synthase (periplasmic, n-C18:0), encoded by WP_054700654.1 or WP_083456074.1.
- Cardiolipin (tetraoctadecanoyl, n-C18:0) + H2O → H+ + 1,2-dioctadecanoyl-sn-glycerol 3-phosphate + Phosphatidylglycerol (dioctadecanoyl, n-C18:0) in the periplasm. Cardiolipin hydrolase (periplasm, n-C18:0), no gene assigned.
- H2O + 1,2-dioctadecanoyl-sn-glycerol 3-phosphate → 1,2-Diacyl-sn-glycerol (dioctadecanoyl, n-C18:0) + Phosphate in the periplasm. Phosphatidate phosphatase (periplasmic, n-C18:0), no gene assigned.
- H2O + 1,2-dioctadecanoyl-sn-glycerol 3-phosphate → 1-octadecanoyl-sn-glycerol 3-phosphate + H+ + Octadecanoate (n-C18:0) in the periplasm. Phospholipase A2 (phosphatidate, n-C18:0) (periplasm) (EC 3.1.1.4), no gene assigned.
- 1-octadecanoyl-sn-glycerol 3-phosphate + H2O → Glycerol 3-phosphate + H+ + Octadecanoate (n-C18:0) in the periplasm. Lysophospholipase L1 (2-acylglycerophosphotidate, n-C18:0) (periplasm) (EC 3.1.1.5), encoded by WP_054699063.1.
- 2 Phosphatidylglycerol (dioctadec-11-enoyl, n-C18:1) ⇌ Cardiolipin (tetraoctadec-11-enoyl, n-C18:1) + Glycerol in the periplasm. Cardiolipin synthase (periplasmic, n-C18:1), encoded by WP_054700654.1 or WP_083456074.1.
- Cardiolipin (tetraoctadec-11-enoyl, n-C18:1) + H2O → H+ + 1,2-dioctadec-11-enoyl-sn-glycerol 3-phosphate + Phosphatidylglycerol (dioctadec-11-enoyl, n-C18:1) in the periplasm. Cardiolipin hydrolase (periplasm, n-C18:1), no gene assigned.
- H2O + 1,2-dioctadec-11-enoyl-sn-glycerol 3-phosphate → 1,2-Diacyl-sn-glycerol (dioctadec-11-enoyl, n-C18:1) + Phosphate in the periplasm. Phosphatidate phosphatase (periplasmic, n-C18:1), no gene assigned.
- H2O + 1,2-dioctadec-11-enoyl-sn-glycerol 3-phosphate → 1-octadec-11-enoyl-sn-glycerol 3-phosphate + H+ + Octadecenoate (n-C18:1) in the periplasm. Phospholipase A2 (phosphatidate, n-C18:1) (periplasm), no gene assigned.
- 1-octadec-11-enoyl-sn-glycerol 3-phosphate + H2O → Glycerol 3-phosphate + H+ + Octadecenoate (n-C18:1) in the periplasm. Lysophospholipase L1 (2-acylglycerophosphotidate, n-C18:1) (periplasm), encoded by WP_054699063.1.
- H2O + Phosphatidylglycerophosphate (ditetradecanoyl, n-C14:0) → Phosphatidylglycerol (ditetradecanoyl, n-C14:0) + Phosphate in the periplasm. Phosphatidylglycerol phosphate phosphatase (periplasm, n-C14:0), encoded by WP_054689981.1.
- H2O + Phosphatidylglycerol (ditetradecanoyl, n-C14:0) → 1-Acyl-sn-glycero-3-phosphoglycerol (n-C14:0) + H+ + Tetradecanoate (n-C14:0) in the periplasm. Phospholipase A2 (phosphatidylglycerol, n-C14:0) (periplasm), no gene assigned.
- 1-Acyl-sn-glycero-3-phosphoglycerol (n-C14:0) + H2O → Glycerophosphoglycerol + H+ + Tetradecanoate (n-C14:0) in the periplasm. Lysophospholipase L1 (2-acylglycerophosphoglycerol, n-C14:0) (periplasm), encoded by WP_054699063.1.
- H2O + Phosphatidylglycerophosphate (ditetradec-7-enoyl, n-C14:1) → Phosphatidylglycerol (ditetradec-7-enoyl, n-C14:1) + Phosphate in the periplasm. Phosphatidylglycerol phosphate phosphatase (periplasm, n-C14:1), encoded by WP_054689981.1.
- H2O + Phosphatidylglycerol (ditetradec-7-enoyl, n-C14:1) → 1-Acyl-sn-glycero-3-phosphoglycerol (n-C14:1) + H+ + Tetradecenoate (n-C14:1) in the periplasm. Phospholipase A2 (phosphatidylglycerol, n-C14:1) (periplasm), no gene assigned.
- 1-Acyl-sn-glycero-3-phosphoglycerol (n-C14:1) + H2O → Glycerophosphoglycerol + H+ + Tetradecenoate (n-C14:1) in the periplasm. Lysophospholipase L1 (2-acylglycerophosphoglycerol, n-C14:1) (periplasm), encoded by WP_054699063.1.
- H2O + Phosphatidylglycerophosphate (dihexadecanoyl, n-C16:0) → Phosphatidylglycerol (dihexadecanoyl, n-C16:0) + Phosphate in the periplasm. Phosphatidylglycerol phosphate phosphatase (periplasm, n-C16:0) (EC 3.1.3.27), encoded by WP_054689981.1.
- H2O + Phosphatidylglycerophosphate (dihexadec-9-enoyl, n-C16:1) → Phosphatidylglycerol (dihexadec-9-enoyl, n-C16:1) + Phosphate in the periplasm. Phosphatidylglycerol phosphate phosphatase (periplasm, n-C16:1) (EC 3.1.3.27), encoded by WP_054689981.1.
- H2O + Phosphatidylglycerophosphate (dioctadecanoyl, n-C18:0) → Phosphatidylglycerol (dioctadecanoyl, n-C18:0) + Phosphate in the periplasm. Phosphatidylglycerol phosphate phosphatase (periplasm, n-C18:0) (EC 3.1.3.27), encoded by WP_054689981.1.
- H2O + Phosphatidylglycerophosphate (dioctadec-11-enoyl, n-C18:1) → Phosphatidylglycerol (dioctadec-11-enoyl, n-C18:1) + Phosphate in the periplasm. Phosphatidylglycerol phosphate phosphatase (periplasm, n-C18:1) (EC 3.1.3.27), encoded by WP_054689981.1.
- H2O + 1,2-ditetradecanoyl-sn-glycerol 3-phosphate → 1-tetradecanoyl-sn-glycerol 3-phosphate + H+ + Tetradecanoate (n-C14:0) in the periplasm. Phospholipase A2 (phosphatidate, n-C14:0) (periplasm) (EC 3.1.1.4), no gene assigned.
- 1-tetradecanoyl-sn-glycerol 3-phosphate + H2O → Glycerol 3-phosphate + H+ + Tetradecanoate (n-C14:0) in the periplasm. Lysophospholipase L1 (2-acylglycerophosphotidate, n-C14:0) (periplasm) (EC 3.1.1.5), encoded by WP_054699063.1.
- H2O + 1,2-ditetradec-7-enoyl-sn-glycerol 3-phosphate → 1-tetradec-7-enoyl-sn-glycerol 3-phosphate + H+ + Tetradecenoate (n-C14:1) in the periplasm. Phospholipase A2 (phosphatidate, n-C14:1) (periplasm) (EC 3.1.1.4), no gene assigned.
- 1-tetradec-7-enoyl-sn-glycerol 3-phosphate + H2O → Glycerol 3-phosphate + H+ + Tetradecenoate (n-C14:1) in the periplasm. Lysophospholipase L1 (2-acylglycerophosphotidate, n-C14:1) (periplasm) (EC 3.1.1.5), encoded by WP_054699063.1.
- H2O + Phosphatidylethanolamine (didodecanoyl, n-C12:0) → 1-Acyl-sn-glycero-3-phosphoethanolamine (n-C12:0) + Dodecanoate (n-C12:0) + H+ in the periplasm. Phospholipase A2 (phosphatidylethanolamine, n-C12:0) (periplasm), no gene assigned.
- 1-Acyl-sn-glycero-3-phosphoethanolamine (n-C12:0) + H2O → Dodecanoate (n-C12:0) + Sn-Glycero-3-phosphoethanolamine + H+ in the periplasm. Lysophospholipase L1 (2-acylglycerophosphoethanolamine, n-C12:0) (periplasm), encoded by WP_054699063.1.
- H2O + Phosphatidylethanolamine (ditetradecanoyl, n-C14:0) → 1-Acyl-sn-glycero-3-phosphoethanolamine (n-C14:0) + H+ + Tetradecanoate (n-C14:0) in the periplasm. Phospholipase A2 (phosphatidylethanolamine, n-C14:0) (periplasm), no gene assigned.
- 1-Acyl-sn-glycero-3-phosphoethanolamine (n-C14:0) + H2O → Sn-Glycero-3-phosphoethanolamine + H+ + Tetradecanoate (n-C14:0) in the periplasm. Lysophospholipase L1 (2-acylglycerophosphoethanolamine, n-C14:0) (periplasm), encoded by WP_054699063.1.
- H2O + Phosphatidylethanolamine (ditetradec-7-enoyl, n-C14:1) → 1-Acyl-sn-glycero-3-phosphoethanolamine (n-C14:1) + H+ + Tetradecenoate (n-C14:1) in the periplasm. Phospholipase A2 (phosphatidylethanolamine, n-C14:1) (periplasm), no gene assigned.
- 1-Acyl-sn-glycero-3-phosphoethanolamine (n-C14:1) + H2O → Sn-Glycero-3-phosphoethanolamine + H+ + Tetradecenoate (n-C14:1) in the periplasm. Lysophospholipase L1 (2-acylglycerophosphoethanolamine, n-C14:1) (periplasm), encoded by WP_054699063.1.
- H2O + Phosphatidylethanolamine (dihexadecanoyl, n-C16:0) → 1-Acyl-sn-glycero-3-phosphoethanolamine (n-C16:0) + H+ + Hexadecanoate (n-C16:0) in the periplasm. Phospholipase A2 (phosphatidylethanolamine, n-C16:0) (periplasm), no gene assigned.
- 1-Acyl-sn-glycero-3-phosphoethanolamine (n-C16:0) + H2O → Sn-Glycero-3-phosphoethanolamine + H+ + Hexadecanoate (n-C16:0) in the periplasm. Lysophospholipase L1 (2-acylglycerophosphoethanolamine, n-C16:0) (periplasm), encoded by WP_054699063.1.
- H2O + Phosphatidylethanolamine (dihexadec-9enoyl, n-C16:1) → 1-Acyl-sn-glycero-3-phosphoethanolamine (n-C16:1) + H+ + Hexadecenoate (n-C16:1) in the periplasm. Phospholipase A2 (phosphatidylethanolamine, n-C16:1) (periplasm), no gene assigned.
- 1-Acyl-sn-glycero-3-phosphoethanolamine (n-C16:1) + H2O → Sn-Glycero-3-phosphoethanolamine + H+ + Hexadecenoate (n-C16:1) in the periplasm. Lysophospholipase L1 (2-acylglycerophosphoethanolamine, n-C16:1) (periplasm), encoded by WP_054699063.1.
- H2O + Phosphatidylethanolamine (dioctadecanoyl, n-C18:0) → 1-Acyl-sn-glycero-3-phosphoethanolamine (n-C18:0) + H+ + Octadecanoate (n-C18:0) in the periplasm. Phospholipase A2 (phosphatidylethanolamine, n-C18:0) (periplasm), no gene assigned.
- 1-Acyl-sn-glycero-3-phosphoethanolamine (n-C18:0) + H2O → Sn-Glycero-3-phosphoethanolamine + H+ + Octadecanoate (n-C18:0) in the periplasm. Lysophospholipase L1 (2-acylglycerophosphoethanolamine, n-C18:0) (periplasm), encoded by WP_054699063.1.
- H2O + Phosphatidylethanolamine (dioctadec-11-enoyl, n-C18:1) → 1-Acyl-sn-glycero-3-phosphoethanolamine (n-C18:1) + H+ + Octadecenoate (n-C18:1) in the periplasm. Phospholipase A2 (phosphatidylethanolamine, n-C18:1) (periplasm), no gene assigned.
- 1-Acyl-sn-glycero-3-phosphoethanolamine (n-C18:1) + H2O → Sn-Glycero-3-phosphoethanolamine + H+ + Octadecenoate (n-C18:1) in the periplasm. Lysophospholipase L1 (2-acylglycerophosphoethanolamine, n-C18:1) (periplasm), encoded by WP_054699063.1.
- 5 H+ + 3 NADH + Sulfite → 3 H2O + Hydrogen sulfide + 3 NAD+ in the cytosol. Sulfite reductase, no gene assigned.

Subsystem: Glycerophospholipid metabolism